A KEGG organism pathway
Organism: Lutimonas zeaxanthinifaciens (Prokaryotes > Bacteria > Bacteroidota > Lutimonas)
Projected from a reference pathway through KEGG orthologs, so not all of it need apply to this organism.

[Reactions]
- Chloroacetaldehyde => Chloroacetic acid. Chloroacetaldehyde + NAD+ + H2O <=> Chloroacetic acid + NADH + H+ (R05286, EC 1.2.1.3). Catalysed by aldehyde dehydrogenase (NAD+): QZH61_12235, QZH61_12700.
- trans-3-Chloroallyl aldehyde => trans-3-Chloroacrylic acid. trans-3-Chloroallyl aldehyde + H2O <=> trans-3-Chloroacrylic acid + 2 H+ (R05237, EC 1.2.1.3). Catalysed by aldehyde dehydrogenase (NAD+): QZH61_12235, QZH61_12700.
- cis-3-Chloroallyl aldehyde => cis-3-Chloroacrylic acid. cis-3-Chloroallyl aldehyde + H2O <=> cis-3-Chloroacrylic acid + 2 H+ (R05238, EC 1.2.1.3). Catalysed by aldehyde dehydrogenase (NAD+): QZH61_12235, QZH61_12700.

Name of this pathway: Chloroalkane and chloroalkene degradation - Lutimonas zeaxanthinifaciens
KEGG pathway luy00625
Class: Metabolism > Xenobiotics biodegradation and metabolism
